A KEGG organism pathway
Organism: Lytechinus variegatus (green sea urchin) (Eukaryotes > Animals > other Deuterostomes > Echinoderms)
Projected from a reference pathway through KEGG orthologs, so not all of it need apply to this organism.

Reaction sequence 1:
Step 1: alpha-D-Glucose => alpha-D-Glucose 6-phosphate. ATP + alpha-D-Glucose <=> ADP + alpha-D-Glucose 6-phosphate (R01786, EC 2.7.1.1). Catalysed by hexokinase: 121424935, 121425403. Alternatively: alpha-D-Glucose + ADP <=> alpha-D-Glucose 6-phosphate + AMP (R09085, EC 2.7.1.147). Catalysed by ADP-dependent glucokinase: adpgk (121415068), 121418350.
Step 2: alpha-D-Glucose 6-phosphate <=> D-Fructose 6-phosphate (R13199, EC 5.3.1.9). Catalysed by glucose-6-phosphate isomerase: 121407598, 121407799.
Step 3: D-Fructose 6-phosphate => D-Fructose 1,6-bisphosphate. ATP + D-Fructose 6-phosphate <=> ADP + D-Fructose 1,6-bisphosphate (R00756, EC 2.7.1.11). Catalysed by 6-phosphofructokinase 1: 121426977.
Step 4: D-Fructose 1,6-bisphosphate <=> Glycerone phosphate + D-Glyceraldehyde 3-phosphate (R01068, EC 4.1.2.13). Catalysed by fructose-bisphosphate aldolase, class I: 121408757.
Step 5: Glycerone phosphate <=> D-Glyceraldehyde 3-phosphate. D-Glyceraldehyde 3-phosphate <=> Glycerone phosphate (R01015, EC 5.3.1.1). Catalysed by triosephosphate isomerase (TIM): 121427447.
Step 6: D-Glyceraldehyde 3-phosphate <=> 3-Phospho-D-glyceroyl phosphate. D-Glyceraldehyde 3-phosphate + Orthophosphate + NAD+ <=> 3-Phospho-D-glyceroyl phosphate + NADH + H+ (R01061, EC 1.2.1.12). Catalysed by glyceraldehyde 3-phosphate dehydrogenase (phosphorylating): 121425236, 121425436, 121427466.
Step 7: 3-Phospho-D-glyceroyl phosphate <=> 3-Phospho-D-glycerate. ATP + 3-Phospho-D-glycerate <=> ADP + 3-Phospho-D-glyceroyl phosphate (R01512, EC 2.7.2.3). Catalysed by phosphoglycerate kinase: 121413556.
Step 8: 3-Phospho-D-glycerate <=> 2-Phospho-D-glycerate. 2-Phospho-D-glycerate <=> 3-Phospho-D-glycerate (R01518, EC 5.4.2.12). Catalysed by 2,3-bisphosphoglycerate-independent phosphoglycerate mutase: 121424952.
Step 9: 2-Phospho-D-glycerate <=> Phosphoenolpyruvate. 2-Phospho-D-glycerate <=> Phosphoenolpyruvate + H2O (R00658, EC 4.2.1.11). Catalysed by enolase 1/2/3: 121427376; enolase 4: eno4 (121425054).
Step 10: Phosphoenolpyruvate => Pyruvate. ATP + Pyruvate <=> ADP + Phosphoenolpyruvate (R00200, EC 2.7.1.40). Catalysed by pyruvate kinase: 121411240.

Reaction sequence 2:
Step 1: Pyruvate + Thiamin diphosphate => 2-(alpha-Hydroxyethyl)thiamine diphosphate. Pyruvate + Thiamin diphosphate <=> 2-(alpha-Hydroxyethyl)thiamine diphosphate + CO2 (R00014, EC 1.2.4.1). Catalysed by pyruvate dehydrogenase E1 component subunit alpha: 121413266, 121413267; pyruvate dehydrogenase E1 component subunit beta: pdhb (121411460).
Step 2: 2-(alpha-Hydroxyethyl)thiamine diphosphate + Enzyme N6-(lipoyl)lysine <=> [Dihydrolipoyllysine-residue acetyltransferase] S-acetyldihydrolipoyllysine + Thiamin diphosphate (R03270, EC 1.2.4.1). Catalysed by pyruvate dehydrogenase E1 component subunit alpha: 121413266, 121413267; pyruvate dehydrogenase E1 component subunit beta: pdhb.
Step 3: [Dihydrolipoyllysine-residue acetyltransferase] S-acetyldihydrolipoyllysine <=> Acetyl-CoA + Enzyme N6-(dihydrolipoyl)lysine. Acetyl-CoA + Enzyme N6-(dihydrolipoyl)lysine <=> CoA + [Dihydrolipoyllysine-residue acetyltransferase] S-acetyldihydrolipoyllysine (R02569, EC 2.3.1.12). Catalysed by pyruvate dehydrogenase E2 component (dihydrolipoyllysine-residue acetyltransferase): dlat (121416042).
- Alternative to steps 1-3: Pyruvate => Acetyl-CoA. Pyruvate + CoA + NAD+ <=> Acetyl-CoA + CO2 + NADH + H+ (R00209, EC 1.2.1.104). Catalysed by pyruvate dehydrogenase E1 component subunit alpha: 121413266, 121413267; pyruvate dehydrogenase E1 component subunit beta: pdhb; dihydrolipoyl dehydrogenase: dld (121411705); pyruvate dehydrogenase E2 component (dihydrolipoyllysine-residue acetyltransferase): dlat.
Step 4: Enzyme N6-(dihydrolipoyl)lysine <=> Enzyme N6-(lipoyl)lysine. Enzyme N6-(dihydrolipoyl)lysine + NAD+ <=> Enzyme N6-(lipoyl)lysine + NADH + H+ (R07618, EC 1.8.1.4). Catalysed by dihydrolipoyl dehydrogenase: dld.

Further reactions:
- D-Fructose 1,6-bisphosphate => D-Fructose 6-phosphate. D-Fructose 1,6-bisphosphate + H2O <=> D-Fructose 6-phosphate + Orthophosphate (R00762, EC 3.1.3.11). Catalysed by fructose-1,6-bisphosphatase I: 121415073, 121415180.
- alpha-D-Glucose <=> beta-D-Glucose (R01602, EC 5.1.3.3). Catalysed by aldose 1-epimerase: 121419410, 121419426.
- beta-D-Glucose => beta-D-Glucose 6-phosphate. ATP + beta-D-Glucose <=> ADP + beta-D-Glucose 6-phosphate (R01600, EC 2.7.1.1). Catalysed by hexokinase: 121424935, 121425403.
- beta-D-Glucose <=> beta-D-Glucose 6-phosphate. beta-D-Glucose + ADP <=> beta-D-Glucose 6-phosphate + AMP (R09086, EC 2.7.1.147). Catalysed by ADP-dependent glucokinase: adpgk, 121418350.
- alpha-D-Glucose 6-phosphate => alpha-D-Glucose. alpha-D-Glucose 6-phosphate + H2O <=> alpha-D-Glucose + Orthophosphate (R01788, EC 3.1.3.9). Catalysed by glucose-6-phosphatase: 121410933.
- alpha-D-Glucose 6-phosphate <=> beta-D-Glucose 6-phosphate (R02739, EC 5.1.3.15, 5.3.1.9). Catalysed by glucose-6-phosphate 1-epimerase: 121415064; glucose-6-phosphate isomerase: 121407598, 121407799.
- alpha-D-Glucose 6-phosphate <=> beta-D-Fructose 6-phosphate (R02740, EC 5.3.1.9). Catalysed by glucose-6-phosphate isomerase: 121407598, 121407799.
- 2,3-Bisphospho-D-glycerate => 2-Phospho-D-glycerate. 2,3-Bisphospho-D-glycerate + H2O <=> 2-Phospho-D-glycerate + Orthophosphate (R09532, EC 3.1.3.80). Catalysed by multiple inositol-polyphosphate phosphatase / 2,3-bisphosphoglycerate 3-phosphatase: 121427701, 121427923.
- Acetate => Acetyl-CoA. ATP + Acetate + CoA <=> AMP + Diphosphate + Acetyl-CoA (R00235, EC 6.2.1.1). Catalysed by acetyl-CoA synthetase: acss1 (121419208), 121430860.
- Acetaldehyde <=> Acetate. Acetaldehyde + NAD+ + H2O <=> Acetate + NADH + H+ (R00710, EC 1.2.1.3). Catalysed by aldehyde dehydrogenase (NAD+): aldh16a1 (121405906), 121417280, 121417406, 121417408, 121417673, 121423422, 121423431; aldehyde dehydrogenase family 9 member A1: 121429090, 121429151; aldehyde dehydrogenase family 7 member A1: 121416086, 121416193.
- (S)-Lactate <=> Pyruvate. (S)-Lactate + NAD+ <=> Pyruvate + NADH + H+ (R00703, EC 1.1.1.27). Catalysed by L-lactate dehydrogenase: 121405798, 121406038.
- Ethanol <=> Acetaldehyde. Ethanol + NAD+ <=> Acetaldehyde + NADH + H+ (R00754, EC 1.1.1.1). Catalysed by S-(hydroxymethyl)glutathione dehydrogenase / alcohol dehydrogenase: adh5 (121431782).
- D-Glucose 1-phosphate <=> alpha-D-Glucose 6-phosphate (R00959, EC 5.4.2.2). Catalysed by phosphoglucomutase: 121424234; phosphoglucomutase / phosphopentomutase: 121407447.

Other genes on the map:
- 121421686: pyruvate dehydrogenase protein X component-like [K13997]
- 121421962: pyruvate dehydrogenase protein X component-like [K13997]

The pathway described above: Glycolysis / Gluconeogenesis - Lytechinus variegatus (green sea urchin)
KEGG pathway lvg00010
Class: Metabolism > Carbohydrate metabolism

Modules complete in this genome:
- Glycolysis, core module involving three-carbon compounds (M00002)
- Glycolysis (Embden-Meyerhof pathway), glucose => pyruvate (M00001)
- Pyruvate oxidation, pyruvate => acetyl-CoA (M00307)
